One subsystem of Klebsiella_quasipneumoniae_IF1SW_P4 (RamanLab/Metabolic-Modelling-of-the-ISS-Microbiome), a genome-scale metabolic model of Klebsiella quasipneumoniae: 3 reactions.
The model file names no subsystems; reactions are grouped by the subsystem or pathway that their identifiers have in BiGG, VMH, KEGG or MetaCyc, so a group may be only a fragment of its pathway.

reaction | equation | compartment | EC | gene rule | PMID
UDPglucose:D-fructose-6-phosphate 2-alpha-D-glucosyltransferase | UDP + 6-Phosphosucrose → UDP-glucose + D-fructose-6-phosphate | cytosol | 2.4.1.14 | - | -
Maltodextrin glucosidase (maltotriose) | H2O + Amylotriose → Maltose + D-Glucose | cytosol | 2.4.1.8, 3.2.1.20 | - | -
Amylomaltase (maltotriose) | D-Glucose + Maltotetraose → Amylotriose + Maltose | cytosol | 4.2.1.131, 2.4.1.8, 3.2.1.20, 2.4.1.25 | - | -

Subsystem: Starch and sucrose metabolism